# Fatty acid degradation - Fictibacillus enclensis
KEGG pathway fec00071
Organism: Fictibacillus enclensis (Prokaryotes > Bacteria > Bacilli > Fictibacillus)
Genes are placed on KEGG's reference pathway by orthology. The organism may not use every step.
Only part of this genome's gene assignments is listed here.
Class: Metabolism > Lipid metabolism

beta-Oxidation (module M00087, complete in this genome):
Step 1: Palmitoyl-CoA => trans-Hexadec-2-enoyl-CoA. Palmitoyl-CoA + FAD <=> trans-Hexadec-2-enoyl-CoA + FADH2 (R01279, EC 1.3.8.7). Catalysed by acyl-CoA dehydrogenase: QNH15_12990.
Step 2: trans-Hexadec-2-enoyl-CoA <=> (S)-3-Hydroxyhexadecanoyl-CoA. (S)-3-Hydroxyhexadecanoyl-CoA <=> trans-Hexadec-2-enoyl-CoA + H2O (R04738, EC 4.2.1.17). Catalysed by enoyl-CoA hydratase: QNH15_17235.
Step 3: (S)-3-Hydroxyhexadecanoyl-CoA <=> 3-Oxopalmitoyl-CoA. Reaction R04737.
Step 4: 3-Oxopalmitoyl-CoA <=> Tetradecanoyl-CoA + Acetyl-CoA. Tetradecanoyl-CoA + Acetyl-CoA <=> CoA + 3-Oxopalmitoyl-CoA (R03991, EC 2.3.1.16). Catalysed by acetyl-CoA acyltransferase: QNH15_20180.
Step 5: Tetradecanoyl-CoA => trans-Tetradec-2-enoyl-CoA. Tetradecanoyl-CoA + FAD <=> trans-Tetradec-2-enoyl-CoA + FADH2 (R03990, EC 1.3.8.7). Catalysed by acyl-CoA dehydrogenase: QNH15_12990.
Step 6: trans-Tetradec-2-enoyl-CoA <=> (S)-3-Hydroxytetradecanoyl-CoA. (S)-3-Hydroxytetradecanoyl-CoA <=> trans-Tetradec-2-enoyl-CoA + H2O (R04740, EC 4.2.1.17). Catalysed by enoyl-CoA hydratase: QNH15_17235.
Step 7: (S)-3-Hydroxytetradecanoyl-CoA <=> 3-Oxotetradecanoyl-CoA. Reaction R04739.
Step 8: 3-Oxotetradecanoyl-CoA <=> Lauroyl-CoA + Acetyl-CoA. Lauroyl-CoA + Acetyl-CoA <=> CoA + 3-Oxotetradecanoyl-CoA (R03858, EC 2.3.1.16). Catalysed by acetyl-CoA acyltransferase: QNH15_20180.
Step 9: Lauroyl-CoA => 2-trans-Dodecenoyl-CoA. Lauroyl-CoA + FAD <=> 2-trans-Dodecenoyl-CoA + FADH2 (R03857, EC 1.3.8.7). Catalysed by acyl-CoA dehydrogenase: QNH15_12990.
Step 10: 2-trans-Dodecenoyl-CoA <=> (S)-3-Hydroxydodecanoyl-CoA. (S)-3-Hydroxydodecanoyl-CoA <=> 2-trans-Dodecenoyl-CoA + H2O (R04170, EC 4.2.1.17). Catalysed by enoyl-CoA hydratase: QNH15_17235.
Step 11: (S)-3-Hydroxydodecanoyl-CoA <=> 3-Oxododecanoyl-CoA. Reaction R04741.
Step 12: 3-Oxododecanoyl-CoA <=> Decanoyl-CoA + Acetyl-CoA. Decanoyl-CoA + Acetyl-CoA <=> CoA + 3-Oxododecanoyl-CoA (R04742, EC 2.3.1.16). Catalysed by acetyl-CoA acyltransferase: QNH15_20180.
Step 13: Decanoyl-CoA => trans-Dec-2-enoyl-CoA. Decanoyl-CoA + FAD <=> trans-Dec-2-enoyl-CoA + FADH2 (R04754, EC 1.3.8.7). Catalysed by acyl-CoA dehydrogenase: QNH15_12990.
Step 14: trans-Dec-2-enoyl-CoA <=> (S)-Hydroxydecanoyl-CoA. (S)-Hydroxydecanoyl-CoA <=> trans-Dec-2-enoyl-CoA + H2O (R04744, EC 4.2.1.17). Catalysed by enoyl-CoA hydratase: QNH15_17235.
Step 15: (S)-Hydroxydecanoyl-CoA <=> 3-Oxodecanoyl-CoA. Reaction R04743.
Step 16: 3-Oxodecanoyl-CoA <=> Octanoyl-CoA + Acetyl-CoA. Octanoyl-CoA + Acetyl-CoA <=> CoA + 3-Oxodecanoyl-CoA (R03778, EC 2.3.1.16). Catalysed by acetyl-CoA acyltransferase: QNH15_20180.
Step 17: Octanoyl-CoA => trans-Oct-2-enoyl-CoA. Octanoyl-CoA + FAD <=> trans-Oct-2-enoyl-CoA + FADH2 (R03777, EC 1.3.8.7). Catalysed by acyl-CoA dehydrogenase: QNH15_12990.
Step 18: trans-Oct-2-enoyl-CoA <=> (S)-3-Hydroxyoctanoyl-CoA. (S)-3-Hydroxyoctanoyl-CoA <=> trans-Oct-2-enoyl-CoA + H2O (R04746, EC 4.2.1.17). Catalysed by enoyl-CoA hydratase: QNH15_17235.
Step 19: (S)-3-Hydroxyoctanoyl-CoA <=> 3-Oxooctanoyl-CoA. Reaction R04745.
Step 20: 3-Oxooctanoyl-CoA <=> Hexanoyl-CoA + Acetyl-CoA. Hexanoyl-CoA + Acetyl-CoA <=> CoA + 3-Oxooctanoyl-CoA (R04747, EC 2.3.1.16). Catalysed by acetyl-CoA acyltransferase: QNH15_20180.
Step 21: Hexanoyl-CoA => trans-Hex-2-enoyl-CoA. Hexanoyl-CoA + FAD <=> trans-Hex-2-enoyl-CoA + FADH2 (R04751, EC 1.3.8.7). Catalysed by acyl-CoA dehydrogenase: QNH15_12990.
Step 22: trans-Hex-2-enoyl-CoA <=> (S)-Hydroxyhexanoyl-CoA. Reaction R04749.
Step 23: (S)-Hydroxyhexanoyl-CoA <=> 3-Oxohexanoyl-CoA. Reaction R04748.
Step 24: 3-Oxohexanoyl-CoA <=> Butanoyl-CoA + Acetyl-CoA. Acetyl-CoA + Butanoyl-CoA <=> CoA + 3-Oxohexanoyl-CoA (R01177, EC 2.3.1.16, 2.3.1.9). Catalysed by acetyl-CoA C-acetyltransferase: QNH15_01695, QNH15_13865, QNH15_14775, QNH15_18270, QNH15_25295; acetyl-CoA acyltransferase: QNH15_20180.
Step 25: Butanoyl-CoA => Crotonoyl-CoA. Butanoyl-CoA + FAD <=> FADH2 + Crotonoyl-CoA (R01175, EC 1.3.8.7). Catalysed by acyl-CoA dehydrogenase: QNH15_12990.
Step 26: Crotonoyl-CoA <=> (S)-3-Hydroxybutanoyl-CoA. (S)-3-Hydroxybutanoyl-CoA <=> Crotonoyl-CoA + H2O (R03026, EC 4.2.1.17). Catalysed by enoyl-CoA hydratase: QNH15_17235.
Step 27: (S)-3-Hydroxybutanoyl-CoA <=> Acetoacetyl-CoA. Reaction R01975.
Step 28: Acetoacetyl-CoA <=> Acetyl-CoA. 2 Acetyl-CoA <=> CoA + Acetoacetyl-CoA (R00238, EC 2.3.1.16, 2.3.1.9). Catalysed by acetyl-CoA C-acetyltransferase: QNH15_01695, QNH15_13865, QNH15_14775, QNH15_18270, QNH15_25295; acetyl-CoA acyltransferase: QNH15_20180.

Further reactions:
  Primary alcohol <=> Aldehyde. Primary alcohol + NAD+ <=> Aldehyde + NADH + H+ (R00623, EC 1.1.1.1). Catalysed by S-(hydroxymethyl)glutathione dehydrogenase / alcohol dehydrogenase: QNH15_20760, QNH15_23060; alcohol dehydrogenase, propanol-preferring: adhP (QNH15_08060).
  Aldehyde <=> Fatty acid. Aldehyde + NAD+ + H2O <=> Fatty acid + NADH + H+ (R00631, EC 1.2.1.3). Catalysed by aldehyde dehydrogenase (NAD+): QNH15_03740, QNH15_04900, QNH15_22700.

Modules complete in this genome:
  beta-Oxidation (M00087)
